Organism: Ambrosia artemisiifolia. Proteins placed by automatic annotation (unreviewed entries).

Other members. Genes: amba1 (E1XUL2), amba1.2 (E1XUL3), amba1.3 (E1XUL4), amba1.4 (E1XUL9), amba2.01 (E1XUM0)

Pathway: pectin degradation (glycan metabolism) in Ambrosia artemisiifolia.
